Monobactam biosynthesis - Klebsiella aerogenes KCTC 2190
KEGG pathway eae00261
Organism: Klebsiella aerogenes KCTC 2190 (Prokaryotes > Bacteria > Enterobacteria > Klebsiella)
The steps and any description are KEGG's general ones. This genome's genes are matched to them by orthology.
Class: Metabolism > Biosynthesis of other secondary metabolites

## Reactions
L-Aspartate => 4-Phospho-L-aspartate. ATP + L-Aspartate <=> ADP + 4-Phospho-L-aspartate (R00480, EC 2.7.2.4). Catalysed by aspartate kinase: EAE_08340; bifunctional aspartokinase / homoserine dehydrogenase 1: thrA (EAE_10685); bifunctional aspartokinase / homoserine dehydrogenase 2: metL (EAE_07600).
Sulfate => Adenylyl sulfate. ATP + Sulfate <=> Diphosphate + Adenylyl sulfate (R00529, EC 2.7.7.4). Catalysed by sulfate adenylyltransferase subunit 1: cysN (EAE_01895); sulfate adenylyltransferase subunit 2: EAE_01900.
Pyruvate + L-Aspartate 4-semialdehyde => (2S,4S)-4-Hydroxy-2,3,4,5-tetrahydrodipicolinate. L-Aspartate 4-semialdehyde + Pyruvate <=> (2S,4S)-4-Hydroxy-2,3,4,5-tetrahydrodipicolinate + H2O (R10147, EC 4.3.3.7). Catalysed by 4-hydroxy-tetrahydrodipicolinate synthase: EAE_00530, EAE_07455, EAE_18590, EAE_23010.
(2S,4S)-4-Hydroxy-2,3,4,5-tetrahydrodipicolinate => 2,3,4,5-Tetrahydrodipicolinate. 2,3,4,5-Tetrahydrodipicolinate + NAD+ + H2O <=> (2S,4S)-4-Hydroxy-2,3,4,5-tetrahydrodipicolinate + NADH + H+ (R04198, EC 1.17.1.8). Catalysed by 4-hydroxy-tetrahydrodipicolinate reductase: EAE_10970.
(2S,4S)-4-Hydroxy-2,3,4,5-tetrahydrodipicolinate => 2,3,4,5-Tetrahydrodipicolinate. 2,3,4,5-Tetrahydrodipicolinate + NADP+ + H2O <=> (2S,4S)-4-Hydroxy-2,3,4,5-tetrahydrodipicolinate + NADPH + H+ (R04199, EC 1.17.1.8). Catalysed by 4-hydroxy-tetrahydrodipicolinate reductase: EAE_10970.

## Other genes on the map
EAE_05400: aspartate-semialdehyde dehydrogenase [K00133; EC 1.2.1.11]
